Organism: Populus trichocarpa. Proteins placed by automatic annotation (unreviewed entries).

Sub-pathway: L-homocysteine from S-adenosyl-L-homocysteine
Step 1 of 1: adenosylhomocysteinase (EC 3.13.2.1). Genes: A9PIA2, POPTR_001G320500 (B9GFJ3)
  S-adenosyl-L-homocysteine + H2O = L-homocysteine + adenosine [RHEA:21708]

Not placed at a step:
Other members. Genes: POPTR_017G059400 (A0A2K1X3V7)

Pathway: L-homocysteine biosynthesis (amino-acid biosynthesis) in Populus trichocarpa.
